FoF1-type ATP synthase in Pseudothermotoga lettingae TMO

Genome GCF_000017865.1 (Thermotogota); 9 of 12 orthologous groups present.

- AtpA, FoF1-type ATP synthase, alpha subunit (COG0056; EC 7.1.2.2): TLET_RS00850 (WP_012002215.1, 503 aa)
- AtpD, FoF1-type ATP synthase, beta subunit (COG0055; EC 7.1.2.2): TLET_RS00860 (WP_028843544.1, 471 aa)
- AtpG, FoF1-type ATP synthase, gamma subunit (COG0224; EC 7.1.2.2): TLET_RS00855 (WP_012002216.1, 270 aa)
- AtpH, FoF1-type ATP synthase, delta subunit (COG0712; EC 7.1.2.2): TLET_RS00845 (WP_012002214.1, 182 aa)
- AtpC, FoF1-type ATP synthase, epsilon subunit (COG0355; EC 7.1.2.2): TLET_RS00865 (WP_012002218.1, 122 aa)
- AtpB, FoF1-type ATP synthase, membrane subunit a (COG0356; EC 7.1.2.2): TLET_RS00830 (WP_012002211.1, 285 aa)
- AtpF, FoF1-type ATP synthase, membrane subunit b or b' (COG0711; EC 7.1.2.2): TLET_RS00840 (WP_012002213.1, 162 aa)
- AtpE, FoF1-type ATP synthase, membrane subunit c/Archaeal/vacuolar-type H+-ATPase, subunit K (COG0636; EC 7.1.2.2): TLET_RS00835 (WP_012002212.1, 86 aa)
- AtpZ, FoF1-type ATP synthase AtpZ/Atp1/AtpQ subunit, putative Ca2+/Mg2+ transporter (COG5336; EC 7.1.2.2): TLET_RS00820 (WP_012002209.1, 86 aa)
Not found in this genome: AtpI (COG3312), Atp1 (COG5756), AtpR (COG5757)
